Malonyl-CoA biosynthesis in Pantoea latae

Class: Lipid metabolism. Proteins placed by automatic annotation (unreviewed entries).

Sub-pathway: malonyl-CoA from acetyl-CoA
Step 1 of 1: biotin carboxylase (EC 6.3.4.14). Genes: B2J69_16390 (A0A1V9DDB8)
  N(6)-biotinyl-L-lysyl-[protein] + hydrogencarbonate + ATP = N(6)-carboxybiotinyl-L-lysyl-[protein] + ADP + phosphate + H(+) [RHEA:13501]
Step 1 of 1: acetyl-CoA carboxytransferase (EC 2.1.3.15). Genes: accD (B2J69_14515, A0A1V9DFA3), accA (B2J69_08890, A0A1V9DK79)
  N(6)-carboxybiotinyl-L-lysyl-[protein] + acetyl-CoA = N(6)-biotinyl-L-lysyl-[protein] + malonyl-CoA [RHEA:54728]
